Siroheme biosynthesis in Reinekea thalattae

Class: Porphyrin-containing compound metabolism. Proteins placed by automatic annotation (unreviewed entries).

Sub-pathway: precorrin-2 from uroporphyrinogen III
Step 1 of 1: uroporphyrinogen-III C-methyltransferase (EC 2.1.1.107); sirohydrochlorin ferrochelatase (EC 4.99.1.4); precorrin-2 dehydrogenase (EC 1.3.1.76). Genes: cobA (FME95_02525, A0A5C8Z5S2)
  uroporphyrinogen III + 2 S-adenosyl-L-methionine = precorrin-2 + 2 S-adenosyl-L-homocysteine + H(+) [RHEA:32459]
  siroheme + 2 H(+) = sirohydrochlorin + Fe(2+) [RHEA:24360]
  precorrin-2 + NAD(+) = sirohydrochlorin + NADH + 2 H(+) [RHEA:15613]
